Organism: Chlorocebus sabaeus
Source: Rat Genome Database Pathway Ontology annotations
Evidence codes: ISO sequence orthology

Genes annotated directly: ISO from SMPDB (17):
AMACR, SLC27A5, HSD3B7, LIPA, AKR1C4, CYP7B1, CH25H, CYP8B1, BAAT, HSD17B4, CYP27A1, CYP7A1, CYP39A1, CYP46A1, AKR1D1, ACOX2, SCP2

Pathway: Zellweger syndrome pathway
A cerebro-hepato-renal phenotype caused by mutations in genes involved in the peroxisome biogenesis pathway.
Identifier: PW:0001415
Synonyms: cerebrohepatorenal syndrome pathway; congenital iron overload pathway; peroxisome biogenesis disorder pathway
Parent terms: is a kidney disease pathway; is a liver disease pathway; is a brain disease pathway
